# Virion - Herpesvirus - Scophthalmus maximus (turbot)
KEGG pathway smau03266
Organism: Scophthalmus maximus (turbot) (Eukaryotes > Animals > Fishes > other Teleostei)
Projected from a reference pathway through KEGG orthologs, so not all of it need apply to this organism.
Class: Genetic Information Processing > Information processing in viruses

Genes
* ide (118284115): insulin-degrading enzyme isoform X1 [K01408; EC 3.4.24.56]
* 118316603: tumor necrosis factor receptor superfamily member 14-like [K05152]
* si:ch211-214p13.3 (118282634): nectin-1 isoform X1 [K06081]
* nectin1b (118299202): nectin cell adhesion molecule 1b isoform X4 [K06081]
* 118301493: poliovirus receptor-related protein 1 [K06081]
* 118309646: integrin alpha-5 [K06484]
* itga5 (118316233): integrin alpha-5 [K06484]
* 118287038: integrin beta-3-like [K06493]
* itgb3a (118288215): integrin beta-3a [K06493]
* si:ch73-22o12.1 (118315053): nectin-2 isoform X1 [K06531]
* igf2r (118289832): cation-independent mannose-6-phosphate receptor [K06564]
